EMBL GEMs Salinispira pacifica L21 RPul D2: Cofactor and Prosthetic Group Biosynthesis
Organism: Salinispira pacifica L21 RPul D2
74 reactions and 52 genes.
The model file names no subsystems; reactions are grouped by the subsystem or pathway that their identifiers have in BiGG, VMH, KEGG or MetaCyc, so a group may be only a fragment of its pathway.

- Chorismate + L-Glutamine -> 4-amino-4-deoxychorismate + L-Glutamate in the cytosol. 4-amino-4-deoxychorismate synthase (EC 2.6.1.85), encoded by WP_041401125.1.
- 4-amino-4-deoxychorismate -> 4-Aminobenzoate + H+ + Pyruvate in the cytosol. 4-aminobenzoate synthase (EC 4.1.3.38), encoded by WP_041401125.1 or WP_053335640.1.
- 4-Aminobenzoate + 6-hydroxymethyl-dihydropterin pyrophosphate -> Dihydropteroate + Diphosphate in the cytosol. Dihydropteroate synthase (EC 2.5.1.15), encoded by WP_024268674.1.
- ATP + Dihydropteroate + L-Glutamate -> ADP + 7,8-Dihydrofolate + H+ + Phosphate in the cytosol. Dihydrofolate synthase (EC 6.3.2.17), encoded by WP_024267918.1 or WP_024268674.1.
- 7,8-Dihydrofolate + H+ + NADPH <-> NADP+ + 5,6,7,8-Tetrahydrofolate in the cytosol. Dihydrofolate reductase (EC 1.5.1.3), no gene assigned.
- Glyceraldehyde 3-phosphate + H+ + Pyruvate -> CO2 + 1-deoxy-D-xylulose 5-phosphate in the cytosol. 1-deoxy-D-xylulose 5-phosphate synthase (EC 2.2.1.7), no gene assigned.
- 1-deoxy-D-xylulose 5-phosphate + NAD+ + O-Phospho-4-hydroxy-L-threonine -> CO2 + H+ + 2 H2O + NADH + Pyridoxine 5'-phosphate + Phosphate in the cytosol. Pyridoxine 5'-phosphate synthase, no gene assigned.
- O2 + Pyridoxine 5'-phosphate -> Hydrogen peroxide + Pyridoxal 5'-phosphate in the cytosol. Pyridoxine 5'-phosphate oxidase (EC 1.4.3.5), encoded by WP_041401247.1.
- D-Alanine + Pyridoxal 5'-phosphate -> Pyridoxamine 5'-phosphate + Pyruvate in the cytosol. D-alanine transaminase, encoded by WP_081719446.1.
- H2O + Pyridoxamine 5'-phosphate -> Phosphate + Pyridoxamine in the cytosol. Hypothetical enyme (EC 3.1.3.74), encoded by WP_024266503.1.
- ATP + Pyridoxamine -> ADP + H+ + Pyridoxamine 5'-phosphate in the cytosol. Pyridoxamine kinase (EC 2.7.1.35), no gene assigned.
- H2O + O2 + Pyridoxamine 5'-phosphate -> Hydrogen peroxide + Ammonium + Pyridoxal 5'-phosphate in the cytosol. Pyridoxamine 5'-phosphate oxidase (EC 1.4.3.5), encoded by WP_041401247.1.
- L-Alanine + Pyridoxal 5'-phosphate -> Pyridoxamine 5'-phosphate + Pyruvate in the cytosol. Alanine transaminase, encoded by WP_081719446.1.
- L-Glutamate + 2-Oxo-3-hydroxy-4-phosphobutanoate <-> 2-Oxoglutarate + O-Phospho-4-hydroxy-L-threonine in the cytosol. O-Phospho-4-hydroxy-L-threonine:2-oxoglutarate aminotransferase (EC 2.6.1.52), no gene assigned.
- H2O + O-Phospho-4-hydroxy-L-threonine -> 4-Hydroxy-L-threonine + Phosphate in the cytosol. 4-Hydroxy-L-threonine synthase (EC 4.2.3.1), encoded by WP_024266452.1.
- 4-Hydroxy-L-threonine + ATP -> ADP + H+ + O-Phospho-4-hydroxy-L-threonine in the cytosol. 4-Hydroxy-L-threonine kinase (EC 2.7.1), no gene assigned.
- L-Aspartate + Ubiquinone-8 -> H+ + Iminoaspartate + Ubiquinol-8 in the cytosol. L-aspartate oxidase, encoded by WP_053335613.1.
- Dihydroxyacetone phosphate + Iminoaspartate -> 2 H2O + Phosphate + Quinolinate in the cytosol. Quinolinate synthase (EC 2.5.1.72), encoded by WP_024268866.1.
- 2 H+ + 5-Phospho-alpha-D-ribose 1-diphosphate + Quinolinate -> CO2 + Nicotinate D-ribonucleotide + Diphosphate in the cytosol. Nicotinate-nucleotide diphosphorylase (carboxylating) (EC 2.4.2.19), encoded by WP_024267765.1.
- L-Aspartate + Fumarate -> H+ + Iminoaspartate + Succinate in the cytosol. L-aspartate oxidase (EC 1.5.99), encoded by WP_053335613.1.
- L-Aspartate + O2 -> H+ + Hydrogen peroxide + Iminoaspartate in the cytosol. L-aspartate oxidase (EC 1.4.3.16), encoded by WP_053335613.1.
- Dethiobiotin + 2 Sulfur <-> Biotin + Hydrogen sulfide in the cytosol. Biotin synthase (EC 2.8.1.6), encoded by WP_053335652.1.
- D-Ribulose 5-phosphate -> 3,4-dihydroxy-2-butanone 4-phosphate + Formate + H+ in the cytosol. 3,4-Dihydroxy-2-butanone-4-phosphate synthase (EC 4.1.99.12), encoded by WP_024269665.1 or WP_081719422.1.
- 4-(1-D-Ribitylamino)-5-aminouracil + 3,4-dihydroxy-2-butanone 4-phosphate -> 6,7-Dimethyl-8-(1-D-ribityl)lumazine + 2 H2O + Phosphate in the cytosol. Riboflavin synthase (EC 2.5.1.78), encoded by WP_024266875.1 or (WP_024266872.1 and WP_024266875.1).
- 2 6,7-Dimethyl-8-(1-D-ribityl)lumazine -> 4-(1-D-Ribitylamino)-5-aminouracil + Riboflavin in the cytosol. Riboflavin synthase (EC 2.5.1.9), encoded by WP_024266875.1 or (WP_024266872.1 and WP_024266875.1).
- ATP + Riboflavin -> ADP + FMN + H+ in the cytosol. Riboflavin kinase (EC 2.7.1.26), encoded by WP_053335655.1.
- ATP + FMN + H+ -> FAD + Diphosphate in the cytosol. FMN adenylyltransferase (EC 2.7.7.2), no gene assigned.
- FMN + H+ + NADH -> Reduced FMN + NAD+ in the cytosol. FMN reductase (EC 1.5.1.42), encoded by WP_024268029.1.
- D-Erythrose 4-phosphate + H2O + NAD+ <-> 4-Phospho-D-erythronate + 2 H+ + NADH in the cytosol. Erythrose 4-phosphate dehydrogenase (EC 1.2.1.72), encoded by WP_024268160.1.
- 4-Phospho-D-erythronate + NAD+ <-> H+ + NADH + 2-Oxo-3-hydroxy-4-phosphobutanoate in the cytosol. Erythronate 4-phosphate (4per) dehydrogenase (EC 1.1.1.290), no gene assigned.
- ATP + GDP -> AMP + H+ + Guanosine 3',5'-bis(diphosphate) in the cytosol. GDP diphosphokinase (EC 2.7.6.5), encoded by WP_024268477.1.
- H2O + Guanosine 3',5'-bis(diphosphate) -> GDP + Diphosphate in the cytosol. Guanosine-3',5'-bis(diphosphate) 3'-diphosphatase (EC 3.1.7.2), encoded by WP_024268477.1 or WP_081719538.1.
- GTP + H2O -> 2-Amino-4-hydroxy-6-(erythro-1,2,3-trihydroxypropyl)dihydropteridine triphosphate + Formate + H+ in the cytosol. GTP cyclohydrolase I (EC 3.5.4.16), encoded by WP_053335768.1.
- 2-Amino-4-hydroxy-6-(erythro-1,2,3-trihydroxypropyl)dihydropteridine triphosphate + H2O -> Dihydroneopterin monophosphate + H+ + Diphosphate in the cytosol. Dihydroneopterin triphosphate pyrophosphatase (EC 3.6.1.67), encoded by WP_024267545.1 or WP_053335685.1 or WP_081719692.1.
- Dihydroneopterin monophosphate + H2O -> Dihydroneopterin + Phosphate in the cytosol. Dihydroneopterin monophosphate dephosphorylase (EC 3.6.1.-), encoded by WP_053335685.1 or WP_081719692.1.
- Dihydroneopterin <-> 6-hydroxymethyl dihydropterin + Glycolaldehyde in the cytosol. Dihydroneopterin aldolase reversible (EC 4.1.2.25), no gene assigned.
- 6-hydroxymethyl dihydropterin + ATP -> 6-hydroxymethyl-dihydropterin pyrophosphate + AMP + H+ in the cytosol. 6-hydroxymethyl-dihydropterin pyrophosphokinase (EC 2.7.6.3), encoded by WP_024268086.1.
- GTP + 3 H2O -> 2,5-Diamino-6-(ribosylamino)-4-(3H)-pyrimidinone 5'-phosphate + Formate + 2 H+ + Diphosphate in the cytosol. GTP cyclohydrolase II (25drapp) (EC 3.5.4.25), encoded by WP_024269665.1 or WP_081719422.1.
- 2,5-Diamino-6-(ribosylamino)-4-(3H)-pyrimidinone 5'-phosphate + H+ + H2O -> 5-Amino-6-(5'-phosphoribosylamino)uracil + Ammonium in the cytosol. Diaminohydroxyphosphoribosylaminopryrimidine deaminase (25drapp) (EC 3.5.4.26), encoded by WP_081719421.1.
- 5-Amino-6-(5'-phosphoribosylamino)uracil + H+ + NADPH -> 5-Amino-6-(5'-phosphoribitylamino)uracil + NADP+ in the cytosol. 5-amino-6-(5-phosphoribosylamino)uracil reductase (EC 1.1.1.193), encoded by WP_024269662.1 or WP_081719421.1.
- 5-Amino-6-(5'-phosphoribitylamino)uracil + H2O -> 4-(1-D-Ribitylamino)-5-aminouracil + Phosphate in the cytosol. Pyrimidine phosphatase (EC 3.1.3.-), no gene assigned.
- ATP + GTP -> AMP + Guanosine 3'-diphosphate 5'-triphosphate + H+ in the cytosol. GTP diphosphokinase (EC 2.7.6.5), encoded by WP_024268477.1.
- Guanosine 3'-diphosphate 5'-triphosphate + H2O -> GTP + Diphosphate in the cytosol. Guanosine 3'-diphosphate 5'-triphosphate 3'-diphosphatase (EC 3.1.7.2), encoded by WP_024268477.1 or WP_081719538.1.
- Isopentenyl diphosphate <-> Dimethylallyl diphosphate in the cytosol. Isopentenyl-diphosphate D-isomerase (EC 5.3.3.2), no gene assigned.
- Dimethylallyl diphosphate + Isopentenyl diphosphate -> Geranyl diphosphate + Diphosphate in the cytosol. Dimethylallyltranstransferase (EC 2.5.1.1), encoded by WP_024268190.1 or WP_024269693.1.
- Geranyl diphosphate + Isopentenyl diphosphate -> Farnesyl diphosphate + Diphosphate in the cytosol. Geranyltranstransferase (EC 2.5.1.10), encoded by WP_024268190.1 or WP_024269693.1 or WP_053335673.1.
- Farnesyl diphosphate + 5 Isopentenyl diphosphate -> All-trans-Octaprenyl diphosphate + 5 Diphosphate in the cytosol. Octaprenyl pyrophosphate synthase (EC 2.5.1.90), encoded by WP_024269693.1.
- 1,4-Dihydroxy-2-naphthoate + All-trans-Octaprenyl diphosphate -> 2-Demethylmenaquinone 8 + CO2 + H+ + Diphosphate in the cytosol. 1,4-dihydroxy-2-naphthoate octaprenyltransferase, encoded by WP_024269301.1.
- 2-Demethylmenaquinone 8 + S-Adenosyl-L-methionine -> S-Adenosyl-L-homocysteine + H+ + Menaquinone 8 in the cytosol. S-adenosylmethione:2-demethylmenaquinone methyltransferase, encoded by WP_024268708.1.
- L-Aspartate + Menaquinone 8 -> H+ + Iminoaspartate + Menaquinol 8 in the cytosol. L-aspartate oxidase, encoded by WP_053335613.1.
- Farnesyl diphosphate + 8 Isopentenyl diphosphate -> 8 Diphosphate + Undecaprenyl diphosphate in the cytosol. Undecaprenyl diphosphate synthase (EC 2.5.1, 2.5.1.31, 2.5.1.), encoded by WP_024269615.1 or WP_041401271.1.
- H+ + Octanoyl-ACP (n-C8:0ACP) -> Acyl carrier protein + Octanoate (protein bound) in the cytosol. Lipoyl(octanoyl) transferase, encoded by WP_024269534.1.
- [4Fe-4S] iron-sulfur cluster + 2 S-Adenosyl-L-methionine + H+ + NAD+ + Octanoate (protein bound) -> [2Fe-2S] iron-sulfur cluster + 2 5'-Deoxyadenosine + 2 Fe2+ + Lipoate (protein bound) + 2 L-Methionine + NADH in the cytosol. Lipoate synthase, encoded by WP_024268867.1.
- [2Fe-2S] iron-sulfur cluster + S-Adenosyl-L-methionine + Dethiobiotin -> [2Fe-1S] desulfurated iron-sulfur cluster + Biotin + 5'-Deoxyadenosine + H+ + L-Methionine in the cytosol. Biotin synthase, no gene assigned.
- [2Fe-1S] desulfurated iron-sulfur cluster + IscS with bound sulfur + IscU scaffold protein -> 4 H+ + IscS sulfur acceptor protein + IscU with bound [2Fe-2S] cluster in the cytosol. ISC [2Fe-2S] regeneration, no gene assigned.
- L-Cysteine + IscS sulfur acceptor protein -> L-Alanine + IscS with bound sulfur in the cytosol. ISC Cysteine desulfuration, encoded by WP_081719433.1.
- FADH2 + 2 Fe2+ + 2 IscS with bound sulfur + IscU with bound [2Fe-2S] cluster -> FAD + 6 H+ + 2 IscS sulfur acceptor protein + IscU with two bound [2Fe-2S] clusters in the cytosol. ISC [2Fe-2S] Synthesis II, no gene assigned.
- FADH2 + 2 H+ + IscU with two bound [2Fe-2S] clusters -> FAD + IscU with bound [4Fe-4S] cluster in the cytosol. ISC [4Fe-4S] Reduction, no gene assigned.
- 4 H+ + IscU with bound [4Fe-4S] cluster -> [4Fe-4S] iron-sulfur cluster + IscU scaffold protein in the cytosol. ISC [4Fe-4S] Transfer, no gene assigned.
- 5'-Deoxyadenosine + H2O -> 5'-deoxyribose + Adenine in the cytosol. 5'-deoxyadenosine nuclosidase, encoded by WP_041401962.1.
- H2O + NAD+ -> AMP + 2 H+ + NMN in the cytosol. NAD diphosphatase (EC 3.6.1.9), encoded by WP_024267438.1 or WP_024269716.1.
- ATP + H+ + NMN -> NAD+ + Diphosphate in the cytosol. Nicotinamide-nucleotide adenylyltransferase (EC 2.7.7.18), encoded by WP_024269706.1 or WP_041401290.1.
- ATP + NAD+ -> ADP + H+ + NADP+ in the cytosol. NAD kinase (EC 2.7.1.23), encoded by WP_041401233.1.
- H2O + Nicotinamide -> Nicotinate + Ammonium in the cytosol. Nicotinamidase (EC 3.5.1.19), encoded by WP_024268275.1 or WP_053335731.1.
- ATP + H2O + Nicotinate + 5-Phospho-alpha-D-ribose 1-diphosphate -> ADP + Nicotinate D-ribonucleotide + Phosphate + Diphosphate in the cytosol. Nicotinic acid mononucleotide pyrophosphorylase (EC 6.3.4.21), encoded by WP_081719559.1.
- O-Succinylbenzoyl-CoA -> CoA + 1,4-Dihydroxy-2-naphthoate in the cytosol. Naphthoate synthase (EC 4.1.3.36), no gene assigned.
- ATP + (R)-Pantothenate -> D-4'-Phosphopantothenate + ADP + H+ in the cytosol. Pantothenate kinase (EC 2.7.1.33), encoded by WP_024269061.1 or WP_041401499.1.
- D-4'-Phosphopantothenate + CTP + L-Cysteine -> N-((R)-4-Phosphopantothenoyl)-L-cysteine + CMP + H+ + Diphosphate in the cytosol. Phosphopantothenate-cysteine ligase (EC 6.3.2.5), encoded by WP_024267297.1.
- N-((R)-4-Phosphopantothenoyl)-L-cysteine + H+ -> CO2 + Pantetheine 4'-phosphate in the cytosol. Phosphopantothenoylcysteine decarboxylase (EC 4.1.1.36), encoded by WP_024267297.1.
- ATP + H+ + Pantetheine 4'-phosphate -> Dephospho-CoA + Diphosphate in the cytosol. Pantetheine-phosphate adenylyltransferase (EC 2.7.7.3), encoded by WP_024268049.1.
- ATP + Dephospho-CoA -> ADP + CoA + H+ in the cytosol. Dephospho-CoA kinase (EC 2.7.1.24), encoded by WP_081719386.1.
- ATP + N Ribosylnicotinamide C11H15N2O5 -> ADP + H+ + NMN in the cytosol. Ribosylnicotinamide kinase (EC 2.7.1.22), encoded by WP_024269706.1.
- ATP + Thiamin -> ADP + H+ + Thiamin monophosphate in the cytosol. Thiamine kinase (EC 2.7.1.89), no gene assigned.
- ATP + Thiamin monophosphate -> ADP + Thiamine diphosphate in the cytosol. Thiamine-phosphate kinase (EC 2.7.4.16), no gene assigned.

Genes: WP_024266452.1, WP_041401962.1, WP_041401125.1, WP_053335640.1, WP_081719446.1, WP_024268708.1, WP_024269662.1, WP_081719421.1, WP_053335613.1, WP_053335652.1, WP_024269665.1, WP_081719422.1, WP_024267918.1, WP_024268674.1, WP_024269301.1, WP_024268190.1, WP_024269693.1, WP_053335685.1, WP_081719692.1, WP_024267545.1, WP_081719386.1, WP_024268160.1, WP_024268029.1, WP_024268477.1, WP_081719538.1, WP_053335673.1, WP_053335768.1, WP_024268086.1, WP_024266503.1, WP_081719433.1, WP_024269534.1, WP_024268867.1, WP_024267438.1, WP_024269716.1, WP_041401233.1, WP_081719559.1, WP_024269706.1, WP_041401290.1, WP_024268275.1, WP_053335731.1, WP_024267765.1, WP_041401247.1, WP_024269061.1, WP_041401499.1, WP_024267297.1, WP_024268049.1, WP_024268866.1, WP_053335655.1, WP_024266875.1, WP_024266872.1, WP_024269615.1, WP_041401271.1